PHF20L1: predicted functional interactions
Reactome functional interaction network. Organism: Homo sapiens.

PHF20L1 has a predicted functional interaction (classifier score) with PHF20 (0.91), TAF2 (0.88), YEATS2 (0.88), ZZZ3 (0.89).